Tyrosine metabolism - Kocuria palustris
KEGG pathway kpl00350
Organism: Kocuria palustris (Prokaryotes > Bacteria > Actinomycetota > Kocuria)
Genes are placed on KEGG's reference pathway by orthology. The organism may not use every step.
Class: Metabolism > Amino acid metabolism

Reactions
- L-Tyrosine <=> 3-(4-Hydroxyphenyl)pyruvate. L-Tyrosine + 2-Oxoglutarate <=> 3-(4-Hydroxyphenyl)pyruvate + L-Glutamate (R00734, EC 2.6.1.1, 2.6.1.9). Catalysed by aspartate aminotransferase: KPaMU14_10050; histidinol-phosphate aminotransferase: KPaMU14_07965, KPaMU14_10995.
- 5-Carboxymethyl-2-hydroxymuconate <=> 5-Carboxy-2-oxohept-3-enedioate (R04379, EC 5.3.3.10). Catalysed by 5-carboxymethyl-2-hydroxymuconate isomerase: KPaMU14_00270.
- Maleylpyruvate <=> 3-Fumarylpyruvate (R03868, EC 5.2.1.4). Catalysed by maleylpyruvate isomerase: KPaMU14_03320.
- Succinate semialdehyde => Succinate. Succinate semialdehyde + NAD+ + H2O <=> Succinate + NADH + H+ (R00713, EC 1.2.1.16). Catalysed by succinate-semialdehyde dehydrogenase / glutarate-semialdehyde dehydrogenase: KPaMU14_00675, KPaMU14_01440, KPaMU14_01455.
- Succinate semialdehyde => Succinate. Succinate semialdehyde + NADP+ + H2O <=> Succinate + NADPH + H+ (R00714, EC 1.2.1.16, 1.2.1.79). Catalysed by succinate-semialdehyde dehydrogenase / glutarate-semialdehyde dehydrogenase: KPaMU14_00675, KPaMU14_01440, KPaMU14_01455.
- 3,4-Dihydroxyphenylethyleneglycol <=> 3,4-Dihydroxymandelaldehyde. 3,4-Dihydroxyphenylethyleneglycol + NAD+ <=> 3,4-Dihydroxymandelaldehyde + NADH + H+ (R04880, EC 1.1.1.1). Catalysed by alcohol dehydrogenase, propanol-preferring: KPaMU14_08960.
